Phenylalanine metabolism - Croceibacter atlanticus
KEGG pathway cat00360
Organism: Croceibacter atlanticus (Prokaryotes > Bacteria > Bacteroidota > Croceibacter)
The steps and any description are KEGG's general ones. This genome's genes are matched to them by orthology.
Class: Metabolism > Amino acid metabolism

Phenylacetate degradation, phenylaxetate => acetyl-CoA/succinyl-CoA (module M00878, partly present):
1. Phenylacetic acid => Phenylacetyl-CoA. ATP + Phenylacetic acid + CoA <=> AMP + Diphosphate + Phenylacetyl-CoA (R02539, EC 6.2.1.30). Catalysed by phenylacetate-CoA ligase: CA2559_03810.
2. Phenylacetyl-CoA => 2-(1,2-Epoxy-1,2-dihydrophenyl)acetyl-CoA. Phenylacetyl-CoA + Oxygen + NADPH + H+ <=> 2-(1,2-Epoxy-1,2-dihydrophenyl)acetyl-CoA + H2O + NADP+ (R09838, EC 1.14.13.149). Catalysed by ring-1,2-phenylacetyl-CoA epoxidase subunit PaaA: CA2559_05335; ring-1,2-phenylacetyl-CoA epoxidase subunit PaaB: CA2559_05330; ring-1,2-phenylacetyl-CoA epoxidase subunit PaaC: CA2559_05320; ring-1,2-phenylacetyl-CoA epoxidase subunit PaaD: CA2559_05315; ring-1,2-phenylacetyl-CoA epoxidase subunit PaaE: CA2559_03005, CA2559_05340.
3. 2-(1,2-Epoxy-1,2-dihydrophenyl)acetyl-CoA <=> 2-Oxepin-2(3H)-ylideneacetyl-CoA (R09837, EC 5.3.3.18). Catalysed by 2-(1,2-epoxy-1,2-dihydrophenyl)acetyl-CoA isomerase: CA2559_05310.
4. 2-Oxepin-2(3H)-ylideneacetyl-CoA => 3-Oxo-5,6-dehydrosuberyl-CoA semialdehyde. 2-Oxepin-2(3H)-ylideneacetyl-CoA + H2O <=> 3-Oxo-5,6-dehydrosuberyl-CoA semialdehyde (R09836, EC 3.3.2.12). Catalysed by oxepin-CoA hydrolase / 3-oxo-5,6-dehydrosuberyl-CoA semialdehyde dehydrogenase: CA2559_05275.
5. 3-Oxo-5,6-dehydrosuberyl-CoA semialdehyde => 3-Oxo-5,6-dehydrosuberyl-CoA. 3-Oxo-5,6-dehydrosuberyl-CoA semialdehyde + NADP+ + H2O <=> 3-Oxo-5,6-dehydrosuberyl-CoA + NADPH + H+ (R09820, EC 1.2.1.91). Catalysed by oxepin-CoA hydrolase / 3-oxo-5,6-dehydrosuberyl-CoA semialdehyde dehydrogenase: CA2559_05275.
6. 3-Oxo-5,6-dehydrosuberyl-CoA => 5-Carboxy-2-pentenoyl-CoA. 3-Oxo-5,6-dehydrosuberyl-CoA + CoA <=> 5-Carboxy-2-pentenoyl-CoA + Acetyl-CoA (R09839, EC 2.3.1.223). Catalysed by 2-(1,2-epoxy-1,2-dihydrophenyl)acetyl-CoA isomerase: CA2559_05310.
7. 5-Carboxy-2-pentenoyl-CoA => (3S)-3-Hydroxyadipyl-CoA. Reaction R06942. No gene is listed for this step.
8. (3S)-3-Hydroxyadipyl-CoA => 3-Oxoadipyl-CoA. (3S)-3-Hydroxyadipyl-CoA + NAD+ <=> 3-Oxoadipyl-CoA + NADH + H+ (R06941, EC 1.1.1.157). Catalysed by 3-hydroxybutyryl-CoA dehydrogenase: CA2559_05300, CA2559_09528.
9. 3-Oxoadipyl-CoA => Succinyl-CoA. Reaction R00829. No gene is listed for this step.

Further reactions:
  2-Hydroxy-6-ketononatrienedioate => 2-Hydroxy-2,4-pentadienoate. 2-Hydroxy-6-ketononatrienedioate + H2O <=> 2-Hydroxy-2,4-pentadienoate + Fumarate (R06789, EC 3.7.1.14). Catalysed by 2-hydroxy-6-oxonona-2,4-dienedioate hydrolase: CA2559_06565.
  2-Hydroxy-6-oxonona-2,4-diene-1,9-dioate => Succinate + 2-Hydroxy-2,4-pentadienoate. 2-Hydroxy-2,4-pentadienoate + Succinate <=> 2-Hydroxy-6-oxonona-2,4-diene-1,9-dioate + H2O (R02603, EC 3.7.1.14). Catalysed by 2-hydroxy-6-oxonona-2,4-dienedioate hydrolase: CA2559_06565.
  Phenylacetyl-CoA => Phenylacetic acid. Phenylacetyl-CoA + H2O <=> Phenylacetic acid + CoA (R09840, EC 3.1.2.-). Catalysed by acyl-CoA thioesterase: CA2559_05295.
  Phenylpyruvate <=> L-Phenylalanine. L-Phenylalanine + 2-Oxoglutarate <=> Phenylpyruvate + L-Glutamate (R00694, EC 2.6.1.1, 2.6.1.9). Catalysed by aspartate aminotransferase: CA2559_07350, CA2559_07891; histidinol-phosphate aminotransferase: CA2559_09006.
  Phenylpyruvate => 2-Hydroxyphenylacetate. Phenylpyruvate + Oxygen <=> 2-Hydroxyphenylacetate + CO2 (R01372, EC 1.13.11.27). Catalysed by 4-hydroxyphenylpyruvate dioxygenase: CA2559_02600.
  2-Phenylacetamide => Phenylacetic acid. 2-Phenylacetamide + H2O <=> Phenylacetic acid + Ammonia (R02540, EC 3.5.1.4). Catalysed by amidase: CA2559_05965.
  L-Phenylalanine => 2-Phenylacetamide. L-Phenylalanine + Oxygen <=> 2-Phenylacetamide + CO2 (R00698, EC 1.11.1.21). Catalysed by catalase-peroxidase: CA2559_10808.
  L-Phenylalanine => Phenethylamine. L-Phenylalanine <=> Phenethylamine + CO2 (R00699, EC 4.1.1.28). Catalysed by aromatic-L-amino-acid/L-tryptophan decarboxylase: CA2559_04970.
  L-Phenylalanine => L-Tyrosine. Tetrahydrobiopterin + L-Phenylalanine + Oxygen <=> Dihydrobiopterin + L-Tyrosine + H2O (R01795, EC 1.14.16.1). Catalysed by phenylalanine-4-hydroxylase: CA2559_05350.
